UMP biosynthesis via salvage pathway in Paragemmobacter kunshanensis

Class: Pyrimidine metabolism. Proteins placed by automatic annotation (unreviewed entries).

Sub-pathway: UMP from uracil
Step 1 of 1: uracil phosphoribosyltransferase (EC 2.4.2.9). Genes: upp (G5V65_13055, A0A6M1TVU4)
  UMP + diphosphate = 5-phospho-alpha-D-ribose 1-diphosphate + uracil [RHEA:13017]
